# Cysteine and methionine metabolism - Elizabethkingia miricola
KEGG pathway elb00270
Organism: Elizabethkingia miricola (Prokaryotes > Bacteria > Bacteroidota > Elizabethkingia)
Projected from a reference pathway through KEGG orthologs, so not all of it need apply to this organism.
Class: Metabolism > Amino acid metabolism

Cysteine biosynthesis, serine => cysteine (module M00021, complete in this genome)
Step 1: L-Serine <=> O-Acetyl-L-serine. L-Serine + Acetyl-CoA <=> O-Acetyl-L-serine + CoA (R00586, EC 2.3.1.30). Catalysed by serine O-acetyltransferase: cysE_1 (VO54_03304), cysE_2 (VO54_03378).
Step 2: O-Acetyl-L-serine + Hydrogen sulfide => L-Cysteine. O-Acetyl-L-serine + Hydrogen sulfide <=> L-Cysteine + Acetate (R00897, EC 2.5.1.47). Catalysed by cysteine synthase: cysK (VO54_03379).

Methionine biosynthesis, aspartate => homoserine => methionine (module M00017, partly present)
Step 1: L-Aspartate => 4-Phospho-L-aspartate. ATP + L-Aspartate <=> ADP + 4-Phospho-L-aspartate (R00480, EC 2.7.2.4). Catalysed by aspartate kinase: lysC_1 (VO54_03508), lysC_2 (VO54_03713); bifunctional aspartokinase / homoserine dehydrogenase 1: thrA_1 (VO54_00444), thrA_2 (VO54_03042).
Step 2: 4-Phospho-L-aspartate => L-Aspartate 4-semialdehyde. L-Aspartate 4-semialdehyde + Orthophosphate + NADP+ <=> 4-Phospho-L-aspartate + NADPH + H+ (R02291, EC 1.2.1.11). Catalysed by aspartate-semialdehyde dehydrogenase: asd_1 (VO54_02885).
Step 3: L-Aspartate 4-semialdehyde <=> L-Homoserine. L-Homoserine + NAD+ <=> L-Aspartate 4-semialdehyde + NADH + H+ (R01773, EC 1.1.1.3). Catalysed by bifunctional aspartokinase / homoserine dehydrogenase 1: thrA_1, thrA_2. Alternatively: L-Homoserine + NADP+ <=> L-Aspartate 4-semialdehyde + NADPH + H+ (R01775, EC 1.1.1.3). Catalysed by bifunctional aspartokinase / homoserine dehydrogenase 1: thrA_1, thrA_2.
Step 4: L-Homoserine <=> O-Succinyl-L-homoserine. Succinyl-CoA + L-Homoserine <=> CoA + O-Succinyl-L-homoserine (R01777, EC 2.3.1.46). Catalysed by homoserine O-acetyltransferase/O-succinyltransferase: metX (VO54_03041).
Step 5: O-Succinyl-L-homoserine => L-Cystathionine. Reaction R03260. No gene is listed for this step.
Step 6: From the product of step 3: L-Homoserine => O-Phospho-L-homoserine. ATP + L-Homoserine <=> ADP + O-Phospho-L-homoserine (R01771, EC 2.7.1.39). Catalysed by homoserine kinase: thrB_1 (VO54_00443).
Step 7: O-Phospho-L-homoserine => L-Cystathionine. Reaction R13363. No gene is listed for this step.
Step 8: L-Cystathionine => L-Homocysteine. L-Cystathionine + H2O <=> L-Homocysteine + Ammonia + Pyruvate (R01286, EC 4.4.1.13). Catalysed by cysteine-S-conjugate beta-lyase: metC (VO54_01304).
Step 9: L-Homocysteine => L-Methionine. 5-Methyltetrahydrofolate + L-Homocysteine <=> Tetrahydrofolate + L-Methionine (R00946, EC 2.1.1.13). Catalysed by 5-methyltetrahydrofolate--homocysteine methyltransferase: metH_1 (VO54_03045), metH_2 (VO54_03047). Alternatively: 5-Methyltetrahydropteroyltri-L-glutamate + L-Homocysteine <=> Tetrahydropteroyltri-L-glutamate + L-Methionine (R04405, EC 2.1.1.14). Catalysed by 5-methyltetrahydropteroyltriglutamate--homocysteine methyltransferase: metE (VO54_01616).

Methionine degradation (module M00035, partly present)
Step 1: L-Methionine => S-Adenosyl-L-methionine. Orthophosphate + Diphosphate + S-Adenosyl-L-methionine <=> ATP + L-Methionine + H2O (R00177, EC 2.5.1.6). Catalysed by S-adenosylmethionine synthetase: metK (VO54_02868).
Step 2: S-Adenosyl-L-methionine => S-Adenosyl-L-homocysteine. Reaction R04858. No gene is listed for this step.
Step 3: S-Adenosyl-L-homocysteine => L-Homocysteine. S-Adenosyl-L-homocysteine + H2O <=> Adenosine + L-Homocysteine (R00192, EC 3.13.2.1). Catalysed by adenosylhomocysteinase: ahcY (VO54_00797).
Step 4: L-Serine + L-Homocysteine => L-Cystathionine. L-Serine + L-Homocysteine <=> L-Cystathionine + H2O (R01290, EC 4.2.1.22). Catalysed by cystathionine beta-synthase: cbs_1 (VO54_00107), cbs_2 (VO54_01609).

Further reactions
- 5'-Methylthioadenosine => 5-Methylthio-D-ribose. 5'-Methylthioadenosine + H2O <=> Adenine + 5-Methylthio-D-ribose (R01401, EC 3.2.2.9). Catalysed by adenosylhomocysteine nucleosidase: mtnN (VO54_02600).
- S-Adenosyl-L-homocysteine => S-Ribosyl-L-homocysteine. S-Adenosyl-L-homocysteine + H2O <=> S-Ribosyl-L-homocysteine + Adenine (R00194, EC 3.2.2.9). Catalysed by adenosylhomocysteine nucleosidase: mtnN.
- Methanethiol => L-Methionine. O-Acetyl-L-homoserine + Methanethiol <=> L-Methionine + Acetate (R00651, EC 2.5.1.49). Catalysed by O-acetylhomoserine (thiol)-lyase: mdeA (VO54_03017).
- L-Homoserine => O-Acetyl-L-homoserine. Acetyl-CoA + L-Homoserine <=> CoA + O-Acetyl-L-homoserine (R01776, EC 2.3.1.31). Catalysed by homoserine O-acetyltransferase/O-succinyltransferase: metX.
- O-Acetyl-L-homoserine => L-Homocysteine. O-Acetyl-L-homoserine + Hydrogen sulfide <=> L-Homocysteine + Acetate (R01287, EC 2.5.1.49). Catalysed by O-acetylhomoserine (thiol)-lyase: mdeA.
- O-Acetyl-L-homoserine => L-Homocysteine. O-Acetyl-L-homoserine + Thiosulfate + Thioredoxin + H+ <=> L-Homocysteine + Sulfite + Thioredoxin disulfide + Acetate (R02026). Catalysed by O-acetylhomoserine (thiol)-lyase: mdeA.
- 2-Oxobutanoate <=> (S)-2-Aminobutanoate. (S)-2-Aminobutanoate + 2-Oxoglutarate <=> 2-Oxobutanoate + L-Glutamate (R10991, EC 2.6.1.42). Catalysed by branched-chain amino acid aminotransferase: ilvE (VO54_00685).
- O-Succinyl-L-homoserine => L-Homocysteine. O-Succinyl-L-homoserine + Hydrogen sulfide <=> L-Homocysteine + Succinate (R01288, EC 2.5.1.-). Catalysed by O-succinylhomoserine sulfhydrylase: metZ (VO54_03043).
- L-Cysteine <=> Pyruvate. L-Cysteine + H2O <=> Hydrogen sulfide + Pyruvate + Ammonia (R00782, EC 4.4.1.13). Catalysed by cysteine-S-conjugate beta-lyase: metC.
- 3-Sulfino-L-alanine => 3-Sulfinylpyruvate. 3-Sulfino-L-alanine + 2-Oxoglutarate <=> 3-Sulfinylpyruvate + L-Glutamate (R02619, EC 2.6.1.1). Catalysed by aspartate aminotransferase: aspC_1 (VO54_00088), VO54_00424, aspC_2 (VO54_01972).
- Mercaptopyruvate => Pyruvate. Mercaptopyruvate + Thioredoxin <=> Hydrogen sulfide + Pyruvate + Thioredoxin disulfide (R03105, EC 2.8.1.2). Catalysed by thiosulfate/3-mercaptopyruvate sulfurtransferase: sseA (VO54_02891).
- L-Cysteine <=> Mercaptopyruvate. L-Cysteine + 2-Oxoglutarate <=> Mercaptopyruvate + Glutamate (R00896, EC 2.6.1.1). Catalysed by aspartate aminotransferase: aspC_1, VO54_00424, aspC_2.
- L-Cysteate <=> 3-Sulfopyruvate. L-Cysteate + 2-Oxoglutarate <=> 3-Sulfopyruvate + L-Glutamate (R02433, EC 2.6.1.1). Catalysed by aspartate aminotransferase: aspC_1, VO54_00424, aspC_2.
- L-Cystine => Thiocysteine. L-Cystine + H2O <=> Pyruvate + Ammonia + Thiocysteine (R02408, EC 4.4.1.13). Catalysed by cysteine-S-conjugate beta-lyase: metC.
- L-Serine => Dehydroalanine. L-Serine <=> Dehydroalanine + H2O (R00590, EC 4.3.1.17). Catalysed by L-serine dehydratase: tdcG (VO54_03782).
- O-Phospho-L-serine <=> 3-Phosphonooxypyruvate. O-Phospho-L-serine + 2-Oxoglutarate <=> 3-Phosphonooxypyruvate + L-Glutamate (R04173, EC 2.6.1.52). Catalysed by phosphoserine aminotransferase: serC (VO54_00327).
- 3-Phosphonooxypyruvate <=> 3-Phospho-D-glycerate. 3-Phospho-D-glycerate + NAD+ <=> 3-Phosphonooxypyruvate + NADH + H+ (R01513, EC 1.1.1.95). Catalysed by D-3-phosphoglycerate dehydrogenase / 2-oxoglutarate reductase: serA_1 (VO54_00326), serA_2 (VO54_00658), serA_3 (VO54_02856).
- O-Phospho-L-serine => L-Cysteine. O-Phospho-L-serine + Hydrogen sulfide <=> L-Cysteine + Orthophosphate (R07274, EC 2.5.1.47). Catalysed by cysteine synthase: cysK.
- L-Methionine S-oxide => L-Methionine. L-Methionine + Thioredoxin disulfide + H2O <=> L-Methionine S-oxide + Thioredoxin (R02025, EC 1.8.4.14). Catalysed by L-methionine (R)-S-oxide reductase: msrC (VO54_03764).
- (2R)-3-Sulfolactate <=> 3-Sulfopyruvate. (2R)-3-Sulfolactate + NAD+ <=> 3-Sulfopyruvate + NADH + H+ (R07136, EC 1.1.1.37). Catalysed by malate dehydrogenase: mdh (VO54_01892).

Modules complete in this genome
- Cysteine biosynthesis, serine => cysteine (M00021)
